# RNA processing > RNA export > TREX-2 ribonucleoparticle (RNP) trafficking complex > scaffold component GANP/SAC3

Organism: Lotus japonicus
Source: MapMan bin assignment (MapMan store resource 543)

Genes assigned to this bin (3):
- lotjagi6g1v0302600
- lotjagi3g1v0311800
- lotjagi5g1v0359900

Identifier: 16.3.3.1
Parent bin: RNA processing > RNA export > TREX-2 ribonucleoparticle (RNP) trafficking complex
